A KEGG organism pathway
Organism: Aggregatibacter sp. oral taxon 513 (Prokaryotes > Bacteria > other Gammaproteobacteria > Aggregatibacter)
The steps and any description are KEGG's general ones. This genome's genes are matched to them by orthology.

[Reaction sequence 1]
(1) UDP-N-acetyl-alpha-D-glucosamine => UDP-3-O-(3-hydroxytetradecanoyl)-N-acetylglucosamine. (3R)-3-Hydroxytetradecanoyl-[acyl-carrier protein] + UDP-N-acetyl-alpha-D-glucosamine <=> Acyl-carrier protein + UDP-3-O-(3-hydroxytetradecanoyl)-N-acetylglucosamine (R04567, EC 2.3.1.129). Catalysed by UDP-N-acetylglucosamine acyltransferase: lpxA (J5A60_01505).
(2) UDP-3-O-(3-hydroxytetradecanoyl)-N-acetylglucosamine => UDP-3-O-(3-hydroxytetradecanoyl)-D-glucosamine. UDP-3-O-(3-hydroxytetradecanoyl)-N-acetylglucosamine + H2O <=> UDP-3-O-(3-hydroxytetradecanoyl)-D-glucosamine + Acetate (R04587, EC 3.5.1.108). Catalysed by UDP-3-O-[3-hydroxymyristoyl] N-acetylglucosamine deacetylase: lpxC (J5A60_02495).
(3) UDP-3-O-(3-hydroxytetradecanoyl)-D-glucosamine => UDP-2,3-bis(3-hydroxytetradecanoyl)glucosamine. UDP-3-O-(3-hydroxytetradecanoyl)-D-glucosamine + (3R)-3-Hydroxytetradecanoyl-[acyl-carrier protein] <=> UDP-2,3-bis(3-hydroxytetradecanoyl)glucosamine + Acyl-carrier protein (R04550, EC 2.3.1.191). Catalysed by UDP-3-O-[3-hydroxymyristoyl] glucosamine N-acyltransferase: lpxD (J5A60_01495).
(4) UDP-2,3-bis(3-hydroxytetradecanoyl)glucosamine => Lipid X. UDP-2,3-bis(3-hydroxytetradecanoyl)glucosamine + H2O <=> UMP + Lipid X (R04549, EC 3.6.1.54). Catalysed by UDP-2,3-diacylglucosamine hydrolase: lpxH (J5A60_07170).
(5) UDP-2,3-bis(3-hydroxytetradecanoyl)glucosamine + Lipid X => Lipid A disaccharide. UDP-2,3-bis(3-hydroxytetradecanoyl)glucosamine + Lipid X <=> UDP + Lipid A disaccharide (R04606, EC 2.4.1.182). Catalysed by lipid-A-disaccharide synthase: lpxB (J5A60_01510).
(6) Lipid A disaccharide => 2,3,2'3'-Tetrakis(3-hydroxytetradecanoyl)-D-glucosaminyl-1,6-beta-D-glucosamine 1,4'-bisphosphate. ATP + Lipid A disaccharide <=> ADP + 2,3,2'3'-Tetrakis(3-hydroxytetradecanoyl)-D-glucosaminyl-1,6-beta-D-glucosamine 1,4'-bisphosphate (R04657, EC 2.7.1.130). Catalysed by tetraacyldisaccharide 4'-kinase: lpxK (J5A60_04125).
(7) 2,3,2'3'-Tetrakis(3-hydroxytetradecanoyl)-D-glucosaminyl-1,6-beta-D-glucosamine 1,4'-bisphosphate => 3-Deoxy-D-manno-octulosonyl-lipid IV(A). 2,3,2'3'-Tetrakis(3-hydroxytetradecanoyl)-D-glucosaminyl-1,6-beta-D-glucosamine 1,4'-bisphosphate + CMP-3-deoxy-D-manno-octulosonate <=> 3-Deoxy-D-manno-octulosonyl-lipid IV(A) + CMP (R04658, EC 2.4.99.12). Catalysed by 3-deoxy-D-manno-octulosonic-acid transferase: waaA (J5A60_00850).
(8) 3-Deoxy-D-manno-octulosonyl-lipid IV(A) => KDO2-lipid IVA. 3-Deoxy-D-manno-octulosonyl-lipid IV(A) + CMP-3-deoxy-D-manno-octulosonate <=> KDO2-lipid IVA + CMP (R05074, EC 2.4.99.13). Catalysed by 3-deoxy-D-manno-octulosonic-acid transferase: waaA.
(9) KDO2-lipid IVA => Lauroyl-KDO2-lipid IV(A). Dodecanoyl-[acyl-carrier protein] + KDO2-lipid IVA <=> Lauroyl-KDO2-lipid IV(A) + Acyl-carrier protein (R05146, EC 2.3.1.241). Catalysed by Kdo2-lipid IVA lauroyltransferase/acyltransferase: J5A60_05510.
(10) Lauroyl-KDO2-lipid IV(A) => KDO2-lipid A. Tetradecanoyl-[acp] + Lauroyl-KDO2-lipid IV(A) <=> KDO2-lipid A + Acyl-carrier protein (R05075, EC 2.3.1.243). Catalysed by lauroyl-Kdo2-lipid IVA myristoyltransferase: lpxM (J5A60_03335).

[Further reactions]
  3-Deoxy-D-manno-octulosonyl-lipid IV(A) => 4-O-Phospho-alpha-Kdo-(2->6)-lipid IVA. 3-Deoxy-D-manno-octulosonyl-lipid IV(A) + ATP <=> 4-O-Phospho-alpha-Kdo-(2->6)-lipid IVA + ADP (R09767, EC 2.7.1.166). Catalysed by 3-deoxy-D-manno-octulosonic acid kinase: J5A60_00860.
  (9Z)-Hexadec-9-enoyl-KDO2-lipid IV(A) => Palmitoleoyl-myristoyl-KDO2-lipid A. Tetradecanoyl-[acp] + (9Z)-Hexadec-9-enoyl-KDO2-lipid IV(A) <=> Palmitoleoyl-myristoyl-KDO2-lipid A + Acyl-carrier protein (R12197, EC 2.3.1.243). Catalysed by lauroyl-Kdo2-lipid IVA myristoyltransferase: lpxM.
  D-Arabinose 5-phosphate => 3-Deoxy-D-manno-octulosonate 8-phosphate. 3-Deoxy-D-manno-octulosonate 8-phosphate + Orthophosphate <=> Phosphoenolpyruvate + D-Arabinose 5-phosphate + H2O (R03254, EC 2.5.1.55). Catalysed by 2-dehydro-3-deoxyphosphooctonate aldolase (KDO 8-P synthase): kdsA (J5A60_03820).
  3-Deoxy-D-manno-octulosonate 8-phosphate => 3-Deoxy-D-manno-octulosonate. 3-Deoxy-D-manno-octulosonate 8-phosphate + H2O <=> 3-Deoxy-D-manno-octulosonate + Orthophosphate (R03350, EC 3.1.3.45). Catalysed by 3-deoxy-D-manno-octulosonate 8-phosphate phosphatase (KDO 8-P phosphatase): J5A60_04790.
  3-Deoxy-D-manno-octulosonate => CMP-3-deoxy-D-manno-octulosonate. CTP + 3-Deoxy-D-manno-octulosonate <=> Diphosphate + CMP-3-deoxy-D-manno-octulosonate (R03351, EC 2.7.7.38). Catalysed by 3-deoxy-manno-octulosonate cytidylyltransferase (CMP-KDO synthetase): kdsB (J5A60_04115).
  Sedoheptulose 7-phosphate <=> D-glycero-beta-D-manno-Heptose 7-phosphate (R05645, EC 5.3.1.28). Catalysed by D-sedoheptulose 7-phosphate isomerase: lpcA (J5A60_02380).
  D-glycero-beta-D-manno-Heptose 7-phosphate => D-glycero-beta-D-manno-Heptose 1,7-bisphosphate. ATP + D-glycero-beta-D-manno-Heptose 7-phosphate <=> ADP + D-glycero-beta-D-manno-Heptose 1,7-bisphosphate (R05646, EC 2.7.1.167). Catalysed by D-beta-D-heptose 7-phosphate kinase / D-beta-D-heptose 1-phosphate adenosyltransferase: hldE (J5A60_05505).
  D-glycero-beta-D-manno-Heptose 1,7-bisphosphate => D-glycero-beta-D-manno-Heptose 1-phosphate. D-glycero-beta-D-manno-Heptose 1,7-bisphosphate + H2O <=> D-glycero-beta-D-manno-Heptose 1-phosphate + Orthophosphate (R05647, EC 3.1.3.82). Catalysed by D-glycero-D-manno-heptose 1,7-bisphosphate phosphatase: gmhB (J5A60_00545).
  D-glycero-beta-D-manno-Heptose 1-phosphate => ADP-D-glycero-beta-D-manno-heptose. ATP + D-glycero-beta-D-manno-Heptose 1-phosphate <=> Diphosphate + ADP-D-glycero-beta-D-manno-heptose (R05644, EC 2.7.7.70). Catalysed by D-beta-D-heptose 7-phosphate kinase / D-beta-D-heptose 1-phosphate adenosyltransferase: hldE.
  ADP-D-glycero-beta-D-manno-heptose <=> ADP-L-glycero-beta-D-manno-heptose (R05176, EC 5.1.3.20). Catalysed by ADP-L-glycero-D-manno-heptose 6-epimerase: rfaD (J5A60_08610).
  Sedoheptulose 7-phosphate <=> D-glycero-alpha-D-manno-Heptose 7-phosphate (R09769, EC 5.3.1.28). Catalysed by D-sedoheptulose 7-phosphate isomerase: lpcA.
  D-glycero-alpha-D-manno-Heptose 1,7-bisphosphate => D-glycero-alpha-D-manno-Heptose 1-phosphate. D-glycero-alpha-D-manno-Heptose 1,7-bisphosphate + H2O <=> D-glycero-alpha-D-manno-Heptose 1-phosphate + Orthophosphate (R09771, EC 3.1.3.83). Catalysed by D-glycero-D-manno-heptose 1,7-bisphosphate phosphatase: gmhB.
  Octadecanoyl-[acyl-carrier protein] + H. pylori KDO2-lipid IVA <=> Stearoyl-KDO2-lipid IVA + Acyl-carrier protein (R12193, EC 2.3.1.-). Catalysed by Kdo2-lipid IVA lauroyltransferase/acyltransferase: J5A60_05510.
  D-Arabinose 5-phosphate <=> D-Ribulose 5-phosphate (R01530, EC 5.3.1.13). Catalysed by arabinose-5-phosphate isomerase: J5A60_04785.
  3-Deoxy-D-manno-octulosonyl-lipid IV(A) + CMP-3-deoxy-D-manno-octulosonate <=> Di[3-deoxy-D-manno-octulosonyl]-lipid IV(A) + CMP (R06285, EC 2.4.99.13). Catalysed by 3-deoxy-D-manno-octulosonic-acid transferase: waaA.

[Other genes on the map]
  waaF (J5A60_08615): lipopolysaccharide heptosyltransferase II [K02843; EC 2.4.99.24]

[Compounds on the reference map, across all species]
UDP-N-acetyl-alpha-D-glucosamine; D-Ribulose 5-phosphate; Acyl-carrier protein; D-Arabinose 5-phosphate; 3-Deoxy-D-manno-octulosonate; Octadecanoyl-[acyl-carrier protein]; CMP-3-deoxy-D-manno-octulosonate; 3-Deoxy-D-manno-octulosonate 8-phosphate; UDP-2,3-bis(3-hydroxytetradecanoyl)glucosamine; UDP-3-O-(3-hydroxytetradecanoyl)-N-acetylglucosamine; Lipid X; 2,3,2'3'-Tetrakis(3-hydroxytetradecanoyl)-D-glucosaminyl-1,6-beta-D-glucosamine 1,4'-bisphosphate; Lipid A disaccharide; Dodecanoyl-[acyl-carrier protein]; Sedoheptulose 7-phosphate; Tetradecanoyl-[acp]; UDP-3-O-(3-hydroxytetradecanoyl)-D-glucosamine; 3-Deoxy-D-manno-octulosonyl-lipid IV(A); KDO2-lipid IVA; KDO2-lipid A; Lauroyl-KDO2-lipid IV(A); ADP-D-glycero-beta-D-manno-heptose; ADP-L-glycero-beta-D-manno-heptose; D-glycero-beta-D-manno-Heptose 7-phosphate; D-glycero-beta-D-manno-Heptose 1-phosphate; D-glycero-beta-D-manno-Heptose 1,7-bisphosphate; 4-O-Phospho-alpha-Kdo-(2->6)-lipid IVA; D-glycero-alpha-D-manno-Heptose 7-phosphate; D-glycero-alpha-D-manno-Heptose 1,7-bisphosphate; D-glycero-alpha-D-manno-Heptose 1-phosphate; GDP-D-glycero-alpha-D-manno-heptose; Lipid IIA; alpha-Kdo-(2->4)-alpha-Kdo-(2->6)-[4-P-L-Ara4N]-lipid A; (9Z)-Hexadec-9-enoyl-KDO2-lipid IV(A); KDO2-lipid A 1-diphosphate; PEtN-KDO2-lipid A; KDO2-lipid A 1-(2-aminoethyl diphosphate); KDO2-lipid A 1,4'-bis(2-aminoethyl diphosphate); Lipid IVB; Deacyl-lipid IVB; Deacyl-lipid IVA; H. pylori KDO2-lipid A; Palmitoleoyl-myristoyl-KDO2-lipid A; 3'-O-Deacylated KDO2-lipid A; C16-KDO2-lipid A; 1-Dephospho-KDO2-lipid A; 1-PEtN-KDO2-lipid A; 1-PEtN-KDO-lipid A; 4'-Dephosphorylated 1-PEtN-KDO-lipid A; H. pylori KDO-lipid A; Stearoyl-KDO2-lipid IVA; Lipid IIB; (S)-2-Hydroxymyristate-modified lipid A; H. pylori KDO2-lipid IVA

Name of this pathway: Lipopolysaccharide biosynthesis - Aggregatibacter sp. oral taxon 513
KEGG pathway agj00540
Class: Metabolism > Glycan biosynthesis and metabolism

Lipopolysaccharide (LPS) is the major component of the outer membrane of Gram-negative bacteria consisting of three domains: a hydrophobic anchor called lipid A, a non-repeating core oligosaccharide (OS) and a repetitive glycan polymer called O-antigen or O-polysaccharide (O-PS). The enzymes for the biosynthesis of lipid A are well conserved among Gram-negative bacterial species. The core OS connecting lipid A with O-antigen is divided into inner and outer parts. Five core types, K-12 and R1-R4, are identified in Escherichia coli, with the common inner part composed of Kdo (ketodeoxyoctulosonic acid) and Hep (heptose) residues and the outer part made of various sugar residues. O-antigen is the most variable part used for serotyping of pathogenic Escherichia coli, where about 170 types are known. All three domains are involved in toxicity, pathogenicity, antimicrobial resistance and other activities.

[Modules complete in this genome]
  KDO2-lipid A biosynthesis, Raetz pathway, LpxL-LpxM type (M00060)

[Related pathways]
  Pentose phosphate pathway; Amino sugar and nucleotide sugar metabolism
